Organism: Novosphingobium pentaromativorans US6-1. Proteins placed by automatic annotation (unreviewed entries).

Sub-pathway: alpha-ribazole from 5,6-dimethylbenzimidazole
Step 1 of 2: nicotinate-nucleotide--dimethylbenzimidazole phosphoribosyltransferase (EC 2.4.2.21). Genes: cobT (NSU_4274, G6EIV3)
  5,6-dimethylbenzimidazole + nicotinate beta-D-ribonucleotide = alpha-ribazole 5'-phosphate + nicotinate + H(+) [RHEA:11196]

Pathway: alpha-ribazole biosynthesis (nucleoside biosynthesis) in Novosphingobium pentaromativorans US6-1.
